MapMan bin: Protein biosynthesis > ribosome biogenesis > small ribosomal subunit (SSU) > SSU processome > pre-40S ribosomal subunit nuclear assembly > MPP10 module > assembly factor (Imp3)
Species: Oryza sativa Kitaake
Database: MapMan bin assignment (PLAZA 5.0)
Identifier: 17.1.3.2.1.1.1
Parent bin: Protein biosynthesis > ribosome biogenesis > small ribosomal subunit (SSU) > SSU processome > pre-40S ribosomal subunit nuclear assembly > MPP10 module

Genes assigned to this bin (1):
- OsKitaake04g296400
